Regulon: Traes_4AS_48979CBE1 targets (part 6 of 10)
Species: Triticum aestivum
Database: PlantRegMap

Genes with the motif in their promoter, continued:
Traes_6BL_62CC48C2C, Traes_5BL_679C187B0, EPlTAEG00000006605, Traes_6DL_31C0EE45D, Traes_6BL_20CA191B4, Traes_4DS_6B79E8CA2, Traes_7AL_D94EE789C, Traes_4BS_39CA9A1D1, Traes_2AL_086AC710D, Traes_2DL_5663CE72D, Traes_4DS_94005294B, Traes_3B_7F4348FC3, Traes_6AL_95D25737E, Traes_5AS_B12070CBD, Traes_4AS_01FF56834, EPlTAEG00000005119, Traes_6AS_E313203D0, Traes_1BS_0F25266D9, Traes_4AL_7A841CAD2, Traes_7BL_9EF41181D, EPlTAEG00000006331, TRAES3BF043700170CFD_g, TRAES3BF024300180CFD_g, EPlTAEG00000008340, Traes_2BS_E5A481317,
TRAES3BF074800040CFD_g, EPlTAEG00000002928, EPlTAEG00000004527, Traes_5BL_BA3BEBC80, Traes_7DS_A277A6C8F, Traes_2BL_6D568EAF1, Traes_4BL_743369207, TRAES3BF043500060CFD_g, Traes_2AL_D8CE492B7, TRAES3BF064700060CFD_g, Traes_1AL_46E9FFE1F, Traes_2DS_8DCB85D1D, Traes_1DL_E61F08FB6, Traes_1DL_70CCAB0EF, Traes_4BS_DB47471FB, Traes_3AS_A8F2BC0DF, TRAES3BF044000020CFD_g, Traes_5BL_E82ED6155, Traes_5DS_2B00024EF, Traes_7DL_2058A21B2, Traes_7BS_C57477AA31, Traes_7AL_E22C75A0B, Traes_6AL_D93FFC55E, Traes_7BL_FE64A353D, EPlTAEG00000007224,
Traes_7BS_9976364E3, Traes_4AL_7264C5DB2, EPlTAEG00000008999, Traes_4BS_180379032, Traes_7AL_9E45828B0, Traes_2BL_313E25E8A, EPlTAEG00000004874, Traes_1BL_47F06ED5F, Traes_4BL_D25057F43, Traes_2DL_0596955A6, Traes_6AS_DDB21F262, TRAES3BF136600060CFD_g, Traes_1BL_E2629CBC1, Traes_2BL_BE05F3E19, Traes_1DS_6F2879364, Traes_7DL_ED84C65D4, Traes_1BS_A4FD92A76, Traes_1BL_8AF6A21DD, EPlTAEG00000007649, Traes_5DL_7E391C613, Traes_6AS_E9BB4034A, Traes_2AL_649FEA75C, Traes_4AL_4F0F8EB79, Traes_5DL_F91BF4EDC, Traes_6AS_70AD4B0D5,
Traes_7AS_AA419BB2C, EPlTAEG00000006283, Traes_5DL_C5FF54754, Traes_4AL_112950ABE, Traes_7DL_42AF7E6A3, Traes_4AS_E12DC4729, Traes_5BL_3DED3C194, Traes_6AL_2FD2D5BF2, Traes_7AS_80FBCDA271, Traes_2BL_498511FC1, Traes_1DL_447A9E446, Traes_5BL_5BB48535C, EPlTAEG00000005484, Traes_4BL_9D195A311, Traes_7DS_BF90D232B, Traes_5BL_7D0B71A3A, Traes_7AS_0CD3B69E7, Traes_6AL_D51D8E06E, TRAES3BF096300010CFD_g, Traes_1DL_1984E0EFF, Traes_2AL_8852FB229, Traes_3DL_1652E03C0, Traes_2AS_E714D8C86, Traes_5BL_C86AC392A, TRAES3BF089300180CFD_g,
Traes_4DS_07D34BEFE, Traes_4BL_DAFEC95DD, Traes_2DL_444AC51E1, Traes_5DL_1868E2A6C, Traes_6DL_7DF0CA833, Traes_2BS_18264AA5C, Traes_5AL_8300E4066, Traes_2DL_5074E0451, Traes_2BS_BAAC51CDF1, Traes_1DS_4390275D4, TRAES3BF078700180CFD_g, TRAES3BF044200230CFD_g, Traes_5BL_7C3E4FB65, Traes_1AS_A4687B896, Traes_3AL_9BB1C1A3B, Traes_5DL_B6471A16A, Traes_4DL_84BDB65D9, Traes_1DS_5C7C282F6, Traes_7AS_80FBCDA27, Traes_6AL_076F8F21C, Traes_2AS_EA89CC3DF, Traes_7DL_976FAF094, Traes_7DS_E2A582546, Traes_7DS_AFF59D9F1, Traes_5DL_A3EB1831A,
Traes_5BL_309D89ED61, TRAES3BF019200020CFD_g, Traes_6DL_577C4C536, EPlTAEG00000007592, Traes_2AS_BE8D336DB, Traes_6DL_B03FAFDA0, Traes_6DL_C318F67AD, Traes_1BL_3610B5E4E, Traes_4DS_BF39ED107, Traes_6AL_22C47FA58, Traes_4AL_D8532D451, Traes_4AL_77443F71A, TRAES3BF100100020CFD_g, Traes_4AL_078D650CB, Traes_7BS_BFA4F9A4A, TRAES3BF024300120CFD_g, Traes_2AL_4B9B7C710, TRAES3BF035900020CFD_g, Traes_4AS_F6CBDF448, Traes_2AL_01EEA15FC, Traes_4AL_1796AD49F, Traes_2BL_0E54FF0FE, EPlTAEG00000001233, Traes_2DL_43C7643F7, Traes_6AS_3753A6F2C,
TRAES3BF077200040CFD_g, Traes_7DL_CC24359CE, Traes_1AS_0891158A71, Traes_1BL_CFD471B75, Traes_3DL_363E30953, Traes_6DL_E07B1C921, TRAES3BF011100020CFD_g, Traes_2AS_14EB16865, Traes_4AS_830B8DBAF, Traes_2BL_53D505B881, Traes_7DS_56889FAD3, Traes_5BS_F30056AB3, Traes_2AL_50F552E3A, Traes_1AL_9E391FBD5, Traes_4AS_E2E0BF011, Traes_5BL_57DE4F6E6, TRAES3BF088400060CFD_g, EPlTAEG00000003744, Traes_6BS_161E1BDCF, TRAES3BF050800090CFD_g, Traes_2BS_D1C8B1A67, Traes_5DL_B3BA5F396, Traes_2AS_52D58DF7F, Traes_4DL_3B4E92F73, TRAES3BF090500020CFD_g,
Traes_5BS_2CB91C54A, TRAES3BF082600060CFD_g, TRAES3BF106700020CFD_g, Traes_5BL_5954636051, Traes_3AL_4F435309A, Traes_6DL_50CD2E95B, Traes_2AS_3A4273794, Traes_6BS_1E297BB49, Traes_6AS_6EF7B8338, TRAES3BF007300210CFD_g, Traes_4BL_60501D126, Traes_3DL_B58F5DEEF, Traes_3DL_F0BCAF198, Traes_6BL_0067B8517, TRAES3BF020200050CFD_g, Traes_6AS_6618A2CE8, Traes_2BL_C2B6CBCB1, Traes_2BL_0A51FACEC1, Traes_5DS_DE2C70E4C, TRAES3BF106100080CFD_g, Traes_6DS_7CDD864C9, Traes_7DL_72C3B94AA, Traes_4BL_1F024A570, Traes_6AS_073F38977, Traes_7BL_BC0299E27,
Traes_1AL_DAA2D9C36, Traes_6AL_D3D7214F1, TRAES3BF085800070CFD_g, Traes_7AL_F445E67BB, Traes_5AL_2A90A4D77, Traes_7AL_1A107CA07, Traes_1DS_31913486E, Traes_5BL_EF1BD7E85, Traes_7DL_04127E6DC, Traes_6BL_F48DA7AB0, Traes_1AS_3CA8D36FB, Traes_6DS_D6BCCC426, Traes_1AL_492E5A536, Traes_3AS_6FC3702D8, Traes_1DS_CAE9FC67E, Traes_6AL_D031DC544, TRAES3BF157000020CFD_g, TRAES3BF071200060CFD_g, Traes_2AL_3E22C39F2, Traes_2DS_68EE75617, Traes_5AL_2A429B70E, Traes_1DL_C509C7DC4, Traes_3B_C8A5787451, Traes_4BL_BA47C5DBB, Traes_6AL_EEB8BBB6B,
EPlTAEG00000003127, Traes_2AL_B70BE41E5, Traes_2DL_7D58E9850, Traes_5BL_99126318A, Traes_7AS_DFAF9B882, Traes_4BS_7A57F7E62, Traes_2AS_C8E6C5436, Traes_2BL_3E613DE21, Traes_2BL_2BA3A755A, Traes_6DL_BB827D6A4, Traes_5DS_46237B176, Traes_7AS_5CFE3BEBC, Traes_4AS_AA04F1754, Traes_5DS_3186C8F7D, Traes_4AS_1820493B9, Traes_6BL_11AA85092, Traes_4DS_AF4723B66, Traes_4DL_075CEB82F, Traes_2AS_82CA9638C, Traes_4DL_E4A26F9E9, Traes_3DL_8650F4F85, Traes_6AS_4BFFE9576, Traes_6AS_FDC69C2DE, Traes_4AS_94F165480, Traes_4DL_34826BB32,
EPlTAEG00000005467, Traes_4BS_539D761DB1, Traes_5AS_BD073D445, Traes_2DL_0ED5BDD5B, Traes_1DL_1E6C9F9A9, Traes_4AS_3E615308D, EPlTAEG00000009600, Traes_4AL_DF95B4734, TRAES3BF111700130CFD_g, Traes_4BL_6FF6D8068, EPlTAEG00000001918, Traes_6BL_293A277A7, Traes_4AS_4BE97C0F4, Traes_5BL_894A998F4, Traes_2AL_E02047986, Traes_5DL_AE0397B8F, Traes_5AL_C1E3FCB4F, Traes_1BL_1DB79A424, Traes_4AS_187E4A74B, TRAES3BF075900020CFD_g, Traes_7AS_11F504340, Traes_5BL_140061C7D, Traes_4AL_941C0E3EF, Traes_6AS_3719583E8, Traes_5BL_03A893CBD,
Traes_5DL_A2F035707, Traes_4BL_AD73281B3, Traes_5BL_BF328BC61, Traes_2BS_FA3B0A5DB, Traes_4BS_34AF89ACE, Traes_4AL_616E2ACDE, Traes_7AL_FF543C058, Traes_2DL_D77141783, Traes_2AS_D38E1E530, Traes_2BL_6B41CD67F, Traes_5DS_D95F9D17C, Traes_5BL_696231E79, Traes_2BS_92A0A645C, Traes_3DL_8AF67099D, TRAES3BF074300030CFD_g, Traes_3AL_42ABBCE9D, Traes_5DL_D3F3569E1, Traes_5BL_BC2B1AC1E, Traes_5DL_BA4FE0FDA, Traes_5BL_A3C5D7C90, Traes_7AS_13C425260, Traes_6AL_8A8F5496F, EPlTAEG00000000065, Traes_6AL_FA5BEA383, Traes_4BS_F35FFC9CD,
Traes_3AL_04753421E, Traes_5BL_A41EEE3AD, Traes_4DS_57F2E371B, Traes_5DL_A6B74DFE0, Traes_4BS_1AFBFA03C, Traes_7DL_032318FE2, EPlTAEG00000005512, Traes_4BS_B2389DD65, Traes_2BL_6526B0743, TRAES3BF024100120CFD_g, Traes_3DL_335E02F75, Traes_4BS_D33A94422, TRAES3BF076000070CFD_g, Traes_2DL_C72291623, Traes_7DL_C351A98B2, Traes_4BL_29C2D49C8, Traes_4DL_074F3075B, Traes_4BL_B165E6DF3, Traes_2AS_C1EA81EC4, Traes_7DL_77A6A7FBF, Traes_1AL_6EE3AB1BA, Traes_4AS_5E781B12B, Traes_1BS_F154457A6, Traes_3AL_62EACAE2A, Traes_6BL_E1AC2DA1A,
EPlTAEG00000000007, Traes_4BS_B7B7EFF37, Traes_2AS_89048AA8B, Traes_7DL_D9741D88D, Traes_7DL_2E73197CC, Traes_2DL_BE619657B, Traes_2AS_76A7AED3C, Traes_2AS_239CDF865, Traes_4AL_82AB2E772, Traes_2BS_9A62BC8C7, Traes_6BS_C53202201, Traes_4AL_F6A292ACF, Traes_1BS_3E425BF7A1, Traes_3AL_BD687E543, EPlTAEG00000008778, Traes_4BL_17E2E4298, Traes_1DS_96A7AE226, Traes_4AS_9421592BC, Traes_7AL_B5E182FD6, Traes_2DL_110BF5A9F, Traes_4AS_BB59116B6, Traes_4DL_B25F54064, Traes_5BL_21270EDFB, Traes_4AL_A06C88922, Traes_7DS_D5FE1DB12,
Traes_1AL_A4F0E895F, Traes_1AS_D97DFF3B5, TRAES3BF002600090CFD_g, TRAES3BF091400310CFD_g, Traes_4BS_389EFB38F, Traes_2BL_26F24E716, Traes_1BS_27996A726, Traes_5DL_7FFD428CB, Traes_1DS_8EFBECA1E, Traes_4AS_1658FFBB2, Traes_4AS_E2574EDE7, Traes_5AL_5E470D73E, Traes_1BL_07799332B, Traes_7AS_95E09D2FF, Traes_6BL_E6F4E90A5, Traes_1AL_AC276011F, Traes_5DL_A3EBA2151, Traes_5BL_908EC75D7, TRAES3BF080000030CFD_g, Traes_4DS_F2B0880C2, Traes_2BS_349AD37A3, TRAES3BF057900150CFD_g, TRAES3BF061700080CFD_g, Traes_5AL_D3D01F561, Traes_5AL_A76B5FDE6,
Traes_4AS_BE972A2661, Traes_5BL_9BFCEB460, Traes_4AL_934E4A576, Traes_1BS_018927FA9, Traes_5BL_EE440057B, Traes_4DL_91F078E7E, Traes_1AL_FE03E37F9, Traes_2BL_1B7CF183F, Traes_4BL_84AF7ABD3, EPlTAEG00000001963, Traes_5BL_9054A875E, Traes_4AL_77C11407B, Traes_7DL_945301767, Traes_5BL_7F0D3CF82, Traes_4AS_56BE1072A, Traes_1AL_43793ABCE, Traes_5AL_DB85C94C1, Traes_2BS_94E3A491E, Traes_2BL_9549F9949, Traes_2AS_676E60E7F, Traes_5BL_81A75A326, Traes_2BL_6AF8F1F68, Traes_7DL_1913741A8, Traes_1AL_16EAFFACD, Traes_4AS_75B74D224,
Traes_6BL_BE9015D12, Traes_7DL_01350E267, Traes_6AL_0A74A5AC2, TRAES3BF056700020CFD_g, Traes_7BS_D189B4017, EPlTAEG00000009461, Traes_2AS_56C089257, Traes_2AS_9D40BC062, EPlTAEG00000006938, TRAES3BF033600030CFD_g, Traes_2AL_F672519C5, Traes_1DS_B212BEF3B, Traes_6AS_52C59C68D, Traes_4AL_949964316, Traes_6AL_41323EB3D, Traes_4BS_D32ECF9B3, Traes_5BS_F8AE57137, Traes_5AL_1EA22121D, Traes_6DL_C44F19089, Traes_7DS_B287BBBD9, EPlTAEG00000007105, Traes_3B_BD1F09DAC1, Traes_6AL_1F3D8B768, Traes_5BL_634143750, TRAES3BF169000110CFD_g,
Traes_6AS_89706D02C, Traes_3AS_75C4246BB1, Traes_3DL_BF3C66471, Traes_2AL_5145D9E22, Traes_6DS_43372C0A6, EPlTAEG00000005504, TRAES3BF002300020CFD_g, Traes_4BS_4B502EB03, Traes_4AL_B970181CE, Traes_5DL_8D2F67120, Traes_1BS_E1EADB03B, Traes_5BL_86A6A1185, Traes_2BL_6A6D40B90, Traes_4AS_D30C2EF68, Traes_5DL_D5B25F419, Traes_5AL_D192E4CE6, Traes_3AL_A8AF980F3, Traes_6DS_0A63BBC50, Traes_2AL_6718A7B9C, Traes_3AS_2726024FE, Traes_1AL_8B853DDCD, Traes_7BL_7C90B7B93, Traes_6DL_C95EE9941, TRAES3BF074400070CFD_g, Traes_6AL_809622B44,
Traes_4AS_D7511DC6D, EPlTAEG00000001884, Traes_6BL_CCB1F6874, Traes_2DL_DFD9D65B3, Traes_7DL_1654C8A74, TRAES3BF050800380CFD_g, Traes_3DL_5ECE1800B, Traes_4DL_30D9B0865, Traes_1AL_B16F830DB, Traes_2AS_D3CF7257B, EPlTAEG00000005179, Traes_1AL_F12A4B1F5, Traes_4DS_2DEE3D94B, Traes_5BL_1E30A1704, Traes_3AS_B13483898, Traes_5BL_B72FB70EA, Traes_1BS_F7BE85BE81, Traes_7DL_1C33E7915, Traes_6BL_D56AC221F, Traes_2BL_F130ED628, Traes_5BL_7F024627B, TRAES3BF043700110CFD_g, Traes_5DL_9612880E0, TRAES3BF081500080CFD_g, TRAES3BF043700030CFD_g,
Traes_2AL_95F1A8814, Traes_6BL_82C6CAA39, Traes_4BS_93E13ACE4, Traes_6BS_BBD5CBCE8, Traes_4AL_6B088591C, Traes_2BS_9DDBD8C10, Traes_1DS_F5534777D, Traes_3AS_A8E7AAAA8, Traes_4AL_FEFC21AAB, Traes_2BL_F979FB7F1, Traes_2AL_5143D383D, Traes_4AL_5B60F792D, Traes_4BL_D31CA9AC6, Traes_4DS_C08BF9DB2, Traes_5DL_4D0D7BCD0, Traes_1AL_9B36DB108, Traes_7BS_625C86A8F, Traes_2DS_863452C0F, Traes_6DL_E4CEA355F, Traes_4DS_256AB6665, EPlTAEG00000008264, Traes_1AL_6EB4D5217, EPlTAEG00000006469, Traes_6AL_CFE60316E, Traes_1DS_65C1FDCD8,
Traes_1AL_CEA78C84D, Traes_2DL_D5377D922, EPlTAEG00000007208, TRAES3BF074900020CFD_g, TRAES3BF049800010CFD_g, TRAES3BF178200010CFD_g, Traes_6AL_260FD0BD5, Traes_3DL_B2FD2FBFA, Traes_5AL_315285EFC1, Traes_2BL_F8659E1AC, Traes_5DL_44017C8CE, Traes_5DS_1121EE05F, Traes_7BL_6EF469A1F, Traes_4BS_0A93E0090, Traes_6AS_620285F3F, Traes_2DS_6584E8617, Traes_1BL_D20749C1D, Traes_3DL_4AB8FE595, EPlTAEG00000010082, Traes_3AS_3B1466678, Traes_5BL_A3467C588, Traes_7DS_699729355, Traes_4BS_9CD2C737F, Traes_5AS_8DF82307C2, Traes_6DL_DEFA8C4C9,
Traes_4AL_4547FCBE4, Traes_5DL_5121A93BF, Traes_6BL_CB9510517, Traes_7DL_A360BDA1E, Traes_5BL_28C2A20D81, Traes_2BS_4028323CA, Traes_3AS_6B15D67DF, Traes_5BL_32D9AEFB4, Traes_4BL_DC4681BD8, TRAES3BF052700420CFD_g, Traes_4BS_0B76BC2BB, TRAES3BF098900070CFD_g, Traes_6AL_CB9649891, Traes_2AL_224FF9438, Traes_7DS_E373FDD65, Traes_6DL_617D44667, Traes_5DL_A711AB89A, Traes_5AS_7947878B2, Traes_1AS_5AE5516B91, Traes_5BL_5041B968E, Traes_4BS_44D6A84D9, Traes_6DL_AAE181FC9, Traes_7AL_0BCF482E8, Traes_7DS_D435DF316, Traes_6DL_31426544C,
Traes_5DL_537AB8CB6, Traes_2BS_9C5E6C127, Traes_1BS_EEB8BBB6B, Traes_4DL_B4CBFD6B4, Traes_5BS_3434AA1E9, Traes_1BS_65D4E6E35, Traes_4DS_20DB106A4, Traes_4AL_0BE08D907, Traes_5AL_8313BD737, Traes_4DS_C6460533E, TRAES3BF136000070CFD_g, Traes_4AS_44D1DF2CA, Traes_5DS_40E5E894D, Traes_6AL_78DDE990E, TRAES3BF023400040CFD_g, Traes_2DL_475361549, Traes_4DS_A980F512E, Traes_2BL_D10142FD1, Traes_4AS_33F061045, EPlTAEG00000005511, TRAES3BF021900080CFD_g, Traes_7BL_29373F438, Traes_7AS_DD83489CE, Traes_5BS_9B199BDA9, Traes_4DL_79F220C7A,
EPlTAEG00000006995, Traes_5BL_4D1B3BAE9, TRAES3BF093600010CFD_g, Traes_1DL_890F4E6B8, Traes_7DS_498361FF2, Traes_7AS_EE440057B, TRAES3BF078500070CFD_g, Traes_5BL_01C75B9B9, Traes_2BS_EA06DD64F, Traes_4BL_188191A71, Traes_7AS_E16133348, Traes_1AL_EAF0E6031, Traes_6DL_1B602AE2C, Traes_5BL_54287EF3D, Traes_2BS_E89B83A0B, Traes_4BS_7DA498F76, Traes_4AL_C75C539FD, Traes_6BL_100B11DE6, Traes_2BS_CAEE18AAC, EPlTAEG00000003652, Traes_4DL_0972BBDC3, Traes_4AL_91C75CD5F, TRAES3BF056800050CFD_g, Traes_7BL_6BF6F7D3C, Traes_4AL_B9AC4BB96,
Traes_7DL_CFBA812CB, Traes_7BL_577C66BB8, Traes_7BS_5F7F27446, Traes_2AL_77B172DB2, Traes_5BS_B95A8ECC9, EPlTAEG00000003759, Traes_2BL_B8EBA2B1D, Traes_2BS_457A03DD9, Traes_1AS_2E8E096B8, Traes_4AS_C8CB45702, Traes_1DL_4BE949DB7, Traes_6BS_FC6DD1319, Traes_7BL_8930CD1E5, Traes_2BS_5B27C2264, Traes_7AS_A627A1085, TRAES3BF055900010CFD_g, Traes_1BS_27B8BAF21, Traes_5DL_EA6D643DE, Traes_6BS_86336D977, Traes_4AS_E2D1D9E5D, Traes_1AL_014F29DA6, Traes_5DL_8CDD6419F, Traes_4DS_5AAF38D73, Traes_2BL_5C20CC0D8, Traes_1BL_79991B1BB,
Traes_2BS_3BFB1B956, EPlTAEG00000009572, Traes_7AL_518330B7E, EPlTAEG00000000146, Traes_3DL_099B37764, Traes_5BS_3EF605D3A, Traes_1BL_D0075B3DA, Traes_7DL_FA5960D35, Traes_6AS_674971763, Traes_2AL_D19E25366, Traes_5BL_4819963FB, Traes_4DS_B58ADAD15, Traes_2AS_BB6B8AC48, Traes_1BL_2E28AF78A, Traes_5BL_A1836F2D7, Traes_4DS_7030F64EA, Traes_6AL_A20E152B6, Traes_7AS_BD89877A1, Traes_2BL_D0C7517E1, Traes_5DL_BAC674E701, Traes_5AL_8BBC5B7B8, Traes_1AS_D67B5B3FB, Traes_5BL_789D7CA6E, Traes_5BS_AE79E175F, Traes_7BL_D1941FB15,
Traes_4AL_58A2BFDB8, Traes_5DS_19B90732F, Traes_2BL_F0FF68A4F, TRAES3BF092200040CFD_g, Traes_2BL_1B308B364, Traes_5AL_232414653, Traes_1BL_1E9F7A4EF, Traes_5DL_101EA7D86, Traes_5DL_3188904F5, Traes_7BL_089B1D980, TRAES3BF267200050CFD_g, TRAES3BF040600060CFD_g, Traes_5AL_4D6CEE175, Traes_1DL_3489F95F6, TRAES3BF091400330CFD_g, Traes_2DS_EE17BA910, Traes_5BL_CD0E7726C, Traes_4BS_86704D7461, TRAES3BF113200080CFD_g, Traes_6AL_D93FFC55E1, Traes_2DS_FCAE127091, Traes_6AL_FFDB0BBA3, Traes_2DS_F6AFA7592, TRAES3BF116200260CFD_g, EPlTAEG00000004564,
EPlTAEG00000010180, Traes_4DS_AE4107C25, Traes_2BL_330B3E26C, Traes_2AS_B78968A63, Traes_2DL_C43663EFE, Traes_7DL_130C5A8DC, Traes_4AS_F5F7D2A8D, EPlTAEG00000010092, EPlTAEG00000005334, Traes_6DL_AF0A9560C, Traes_2BS_860C0BE40, Traes_4BS_EA3A30FBE, Traes_2BL_397B83FB6, Traes_7BS_F209296D4, Traes_5BL_697F454B5, Traes_4DS_339CBEA25, Traes_7BL_08D9261DD, Traes_5BL_D45CBC224, Traes_3DL_5FE7C92A7, TRAES3BF025700080CFD_g, Traes_5BL_4F470A05D, Traes_5DL_11352C84F, Traes_2AS_E70676FAD, Traes_7DL_D80BDC31F, Traes_3AS_3F8424E4E,
Traes_2BL_8BDCCE9F8, EPlTAEG00000001471, TRAES3BF065000030CFD_g, EPlTAEG00000004520, Traes_7BL_7732B5F3E, Traes_3AL_D94A9E39F, Traes_5DS_8390F804C, TRAES3BF077700020CFD_g, Traes_1BS_9C956DD02, Traes_5BS_263D46511, Traes_2AL_25382F498, Traes_4BS_20BE06923, Traes_3AL_A86ACFC84, Traes_7DL_D282D3A90, Traes_2DS_4C44A381F, Traes_4DS_44330DC2B, Traes_1AL_48E2E665D, Traes_2DS_AAEBEA21C, Traes_1BL_878D456B8, Traes_1DS_4F9108A5F, EPlTAEG00000002074, EPlTAEG00000007911, Traes_6AL_F27168073, Traes_5BS_4A46C40911, Traes_2DL_4981E0149,
Traes_1AS_CC08ED5AD, Traes_4AS_6D7CDA716, EPlTAEG00000007241, Traes_3AS_A29644080, Traes_2BL_FB0E92C6D, Traes_5AL_51BC20B3D, Traes_5BL_B1F704307, Traes_7DL_A027B5961, Traes_2AL_BA09B1B22, Traes_1BL_ADAB22314, Traes_4BS_977981654, TRAES3BF086800010CFD_g, Traes_6DL_CC4F209FA, Traes_1AL_6649489FF, Traes_4DL_190DC558F, Traes_2DS_FCCFA0BE1, Traes_1AS_20BE4803A, TRAES3BF028200050CFD_g, Traes_7AS_7139B3F8E, Traes_5BS_E431D5D9D, Traes_2BS_86E55DCC8, Traes_5DL_E71BE1E21, EPlTAEG00000006984, Traes_2DS_F6903F7DE, TRAES3BF053500140CFD_g,
Traes_7DS_89324DD64, Traes_5DL_D615772DD, Traes_2DL_173667245, Traes_6AS_525E9E67E, Traes_1AL_B77576B84, Traes_7BS_D8A3A6004, EPlTAEG00000005127, Traes_5BS_F36388166, Traes_1AL_114B29053, TRAES3BF083000110CFD_g, Traes_3B_A469EBB0C, Traes_3B_2C27B7778, Traes_6DL_07FE24440, Traes_6AS_E4353C2F7, Traes_6AS_2C86173661, Traes_1AL_CC4ADB0E4, Traes_1BL_C6ACA137C, Traes_4AS_FFF42DB17, TRAES3BF052700200CFD_g, Traes_1AL_C3AE6B128, Traes_4BL_FD31350CB, Traes_2DS_DAA2D9C361, Traes_7AS_2742DDF6C, Traes_2BL_1C31451BE, Traes_7AL_955F54182,
Traes_5BL_81F00581B, Traes_5DL_8B653AFEC, Traes_6BL_466BC45E9, TRAES3BF173900080CFD_g, EPlTAEG00000005725, TRAES3BF039400020CFD_g, Traes_2DL_873EA2131, Traes_5BL_E63627BC8, Traes_4AL_D7A91416B, Traes_7BS_66B36AA9F, Traes_6BS_FF6A33F15, EPlTAEG00000006297, Traes_1BL_5A84B4DA2, Traes_4AL_F5F1DD3F0, Traes_7AS_ADA694FCE, Traes_1AL_7242F453D, Traes_5AS_877910973, Traes_2BL_58A855C7B, Traes_7BL_73E7653F7, Traes_6AS_BF1CBF53D, TRAES3BF019000040CFD_g, Traes_2AS_DF6438042, Traes_6BS_160063F1A, Traes_2BS_CBD82793A, Traes_4BL_52C0273FD,
Traes_3AL_CD05AE773, Traes_5BL_47A1890B3, Traes_6AS_33880E2A5, Traes_6DL_88383592C, Traes_1BL_F618B0862, Traes_5BS_023AB8CF3, Traes_4AL_97993EA61, Traes_6BL_A4B7A6603, Traes_1DS_3F816B920, Traes_7DS_9FEC6C6E1, Traes_6BL_582D6714C, TRAES3BF077700030CFD_g, Traes_5BL_6C491BB80, Traes_3AL_140B829CB, Traes_3AL_3A0C062BD, Traes_2BL_30CBCFAEB1, Traes_3DL_65A89094D, Traes_4AS_5535CF08E, Traes_5DL_DD434B1AD, Traes_6DL_5A798493E, TRAES3BF035800030CFD_g, Traes_7AL_BC27C19D9, Traes_7DS_6DCCD45B2, Traes_6AL_DA968B107, Traes_7DL_2FB89480C,
Traes_4AL_5AB6E98C71, TRAES3BF049200010CFD_g, Traes_2DL_9D8F38A1A, Traes_5DL_24C27A986, TRAES3BF029700010CFD_g, Traes_2AL_C5A1063C9, TRAES3BF057900180CFD_g, Traes_4AS_97A5D8F2B, Traes_2AS_7FC5C7383, Traes_2BL_63A2734AC, TRAES3BF001100080CFD_g, Traes_5BL_3EF68006A, Traes_3AL_AFC2204F9, Traes_6AS_A64807DD2, Traes_4BS_49F12ED80, Traes_6BL_A0879077D, TRAES3BF052700290CFD_g, Traes_2AS_44A499261, Traes_5DS_3DD5E3FE2, Traes_6AS_4F1B79892, Traes_5DL_C48FC795E, Traes_2BS_8281050F1, EPlTAEG00000009650, Traes_5BL_C753673FD, Traes_4AS_313DEE428,
Traes_4BS_40C405125, Traes_4AS_2197EE051, Traes_6AL_14C1A0B4D, Traes_5DL_3490C758A, Traes_2DL_8D9F6D077, TRAES3BF026000050CFD_g, Traes_3AL_A473E9B79, Traes_3DL_32AB0DEF6, Traes_2BL_45CCC1F8B, Traes_2BS_FF05B246E, Traes_7DS_F4D10620C, Traes_2BL_529234331, TRAES3BF068900060CFD_g, Traes_4AL_FE4DDFC62, Traes_1BL_8B5A1C462, Traes_1DS_47E2D90AC, Traes_2BS_65A89094D, EPlTAEG00000010056, Traes_2DL_9572A5433, Traes_7AS_F0E3A819F, Traes_6DL_E31AB6EED, Traes_6BS_4B49621A7, Traes_7AL_8F5339EAC, Traes_4DL_FC43262F0, Traes_2AS_AFEB22E37,
Traes_2BL_9212477E8, Traes_3DL_A6EA0FB2A, Traes_7AS_F04C59041, Traes_2AS_23EBD417F, Traes_5BS_9567922F7, Traes_2DL_BDA92AA98, Traes_5AL_6B7870C0D, Traes_7AS_69B4D2085, Traes_7AL_94488B0FD, Traes_4DL_8322FF56B, Traes_2AL_D86D42C97, Traes_5BL_F36388166, Traes_2DL_CCB8231BA, Traes_2AL_65B300237, TRAES3BF091300030CFD_g, TRAES3BF007800030CFD_g, Traes_1BL_D31C26D69, TRAES3BF072300110CFD_g, Traes_4AL_C14FA7916, TRAES3BF085400010CFD_g, Traes_7BS_CE2FC50E8, TRAES3BF113400140CFD_g, Traes_1BL_7103BF3C6, TRAES3BF078500180CFD_g, Traes_6DS_D5C607D6F,
Traes_3AS_F0DA553C21, Traes_1DS_C96F68E28, Traes_2DS_5FDC2F709, Traes_4DS_51F942BCB, Traes_6AL_243C10F1A, Traes_6DL_0237CB888, Traes_6AL_F80E569D0, Traes_5BL_B89047CEB, Traes_2BL_ED0C079ED, Traes_1BL_1B9A4EE84, EPlTAEG00000009754, Traes_6AS_539B381F1, Traes_3DS_A9E79CB5F, Traes_5DS_6D0BF7C7D, Traes_6BS_4266A0900, Traes_3B_14D68008C, Traes_1DL_008837571, Traes_2BL_457AF8E5B, TRAES3BF080300010CFD_g, Traes_1DL_6CB1D8409, Traes_2BL_A10C65FC7, Traes_1DS_B29B193F5, Traes_6DL_491D1C303, EPlTAEG00000000317, Traes_1AL_83BA1859F,
Traes_6DL_EAE6E3AC11, Traes_5AL_2C7CD0CA2, Traes_7DL_552531E82, Traes_5BL_30A121242, Traes_7DS_4E621A250, TRAES3BF172000030CFD_g, Traes_7BS_BDA361F41, TRAES3BF060500140CFD_g, TRAES3BF033900040CFD_g, TRAES3BF089500150CFD_g, Traes_1DL_279014AA4, TRAES3BF041800040CFD_g, Traes_2AL_40505963B, Traes_6BL_70CA019BB, Traes_2AL_CB2A4BF3E, Traes_4DL_D0B75C9AE, Traes_5BL_804A76F11, Traes_5DL_2D156E093, Traes_1AL_36143CEB9, Traes_4BL_2909317CC, Traes_5DL_83B2CD0A1, TRAES3BF077700050CFD_g, Traes_2BS_B92912C3F, Traes_2DL_CFA5CC895, Traes_5BL_F258582BB,
Traes_3B_2B7B665A9, Traes_6BL_214CA3A04, Traes_7BL_04753421E, Traes_3DS_CE5B889CC, Traes_7DL_A79EE6AAB, Traes_2BL_00608F8D6, Traes_7DS_1AE62ED43, TRAES3BF177400020CFD_g, Traes_4AL_EEB8BBB6B, Traes_6BL_5C3036661, TRAES3BF053300030CFD_g, Traes_3AL_FCC3EDB48, Traes_7DS_D70C0349B, Traes_1AL_F45F9224C, Traes_4BS_84C9C0C4E, TRAES3BF061500200CFD_g, TRAES3BF089200010CFD_g, Traes_6DL_D4F2CDDDC, Traes_2AL_3D221F120, Traes_7BS_7BEAF5EC0, Traes_4AL_C1D3DC55D, Traes_1AS_55FCEF739, EPlTAEG00000004139, Traes_7DL_5F33703471, Traes_1BL_952658F15,
TRAES3BF118100020CFD_g, Traes_2BL_794F8A7AF, EPlTAEG00000009552, Traes_1AL_AB3B8B93E, Traes_1BL_469FA45C6, Traes_1BS_0A4CE3B63, Traes_4DS_8290A2CC9, Traes_4AS_E9C7DD3BA, Traes_2DL_0B8CC2FE7, TRAES3BF012500090CFD_g, Traes_7BL_A638F66EA, Traes_6DL_2C6C1C323, Traes_4DS_7A20FF42F, Traes_2BS_E52D09CE6, TRAES3BF026200080CFD_g, Traes_6AS_982428823, Traes_5BL_EE791D419, Traes_3DL_0F01B7B18, Traes_3DL_277FBB400, Traes_1DS_EC2323D7D, Traes_4DL_4040D9455, Traes_5BL_90D8A7802, Traes_1AL_2312E9D23, Traes_4AL_110D24FA8, Traes_3B_A28A42485,
EPlTAEG00000001020, Traes_7DL_045E278E7, Traes_6DL_CF8556BD9, Traes_4DL_A266BC7CA, Traes_5BL_83495AC81, Traes_6DL_D04DA5DFB, Traes_3AS_860783913, Traes_3DS_73A007E8D, Traes_5DS_BEBF18ED8, Traes_4BS_D46CB3BFD, EPlTAEG00000002228, Traes_6AL_01FB8865C, Traes_5BL_C330C8714, TRAES3BF030100050CFD_g, Traes_2DL_50E23196A, Traes_1DL_1DE9F92181, Traes_4AL_A437BAD23, Traes_1DS_6CC1615EC, Traes_7DL_E71974C9D, Traes_1AL_E7144546E, Traes_7DS_80CF92C2D, Traes_2AS_49C7D69B5, Traes_5BL_0C6735099, Traes_1BS_AF81FE0E3, Traes_2BL_B83678E52,
Traes_6AS_982D1FE34, Traes_3DL_0DABCB66E, Traes_5BL_57ABE6426, EPlTAEG00000004462, Traes_4AS_8B0F46382, Traes_7AL_071BD4025, Traes_7BS_226FC9E55, Traes_2DL_6FCEC8D0D, TRAES3BF034000040CFD_g, Traes_1DS_F70AAB507, EPlTAEG00000008375, Traes_7DS_5CB1C2862, Traes_6DL_07AEDE0751, Traes_4AS_9270310E4, Traes_3AS_D1D99CCFC, Traes_7DL_7ABC73DEF, Traes_2AS_84673C57E, EPlTAEG00000002789, Traes_3AL_B66BBC78C, Traes_5AL_0BE8EF763, Traes_7DL_03115B345, Traes_5BL_F8E8723B6, Traes_1BL_6AAACE1B3, Traes_5DL_AB858F49C, Traes_6BL_A8357C565,
TRAES3BF003200010CFD_g, TRAES3BF113200210CFD_g, Traes_4DS_93484E0D0, Traes_5DL_C18438201, TRAES3BF020100080CFD_g, Traes_3AS_9CE75153C, Traes_1BL_99884C371, Traes_4AL_873E4F2F7, Traes_5AS_E5EF8BB57, Traes_6AS_402C434EB, Traes_2BL_30050032B, Traes_2BS_1BDF33897, Traes_2AS_E27D25DA3, Traes_7DS_E5EC5D7FA, Traes_3AL_3D57C3D4A, Traes_4DS_808AD9543, Traes_7DL_EF5E54AAB, Traes_4AL_CC13A0D22, Traes_5AL_DC634F0A5, Traes_7BL_FF38849A6, Traes_2DL_C589F34EC, Traes_4DL_2643977E6, Traes_1AL_10D5A8CE5, Traes_7DL_60DE124DB, Traes_2DL_87838170E,
TRAES3BF071100050CFD_g, Traes_7AL_3AFCA31C5, EPlTAEG00000006314, TRAES3BF066400010CFD_g, Traes_2AL_EE41133A2, Traes_6AS_1FB5A49D7, Traes_5BL_FCC51E166, Traes_7BL_A46F1A830, EPlTAEG00000005527, Traes_7DL_B1B3571A7, Traes_7BS_1CBF2C876, Traes_7DL_9665F0706, Traes_4DL_A43826645, EPlTAEG00000004193, TRAES3BF035500010CFD_g, EPlTAEG00000002079, Traes_5BL_3DF421CE4, Traes_7AS_B6ADF4159, Traes_2AL_C6C367F53, TRAES3BF054400100CFD_g, TRAES3BF060400230CFD_g, TRAES3BF160500030CFD_g, Traes_1BL_CDBA905CE, Traes_7AL_D899C2E0A, Traes_3AS_B9877D50B,
TRAES3BF096900060CFD_g, Traes_5BL_C70BAEA02, Traes_4BS_071057247, Traes_4AL_710B39988, Traes_7BL_D87D10E08, EPlTAEG00000005812, TRAES3BF279000070CFD_g, Traes_4BS_B9D1E9C99, Traes_2AL_59F50637F, Traes_5DL_F89ECCA1B, EPlTAEG00000007877, Traes_1BS_D81308A45, Traes_7AS_C63441B1D, Traes_7DS_D046B30B4, Traes_5AL_FAD136BAD, Traes_1DS_CAF1837E1, Traes_4AL_E5490C0D0, Traes_4BS_3BA45A792, Traes_1DS_F244B4E39, Traes_2AL_E06A248EE, Traes_2BL_C5A6B3291, Traes_4DS_ED7CBC971, Traes_4BL_8BD1B62C8, EPlTAEG00000003138, Traes_4AS_4CDABF6E0,
TRAES3BF273600010CFD_g, Traes_7BS_828CB7CE0, TRAES3BF014100060CFD_g, Traes_4AL_9EAD22CAB, Traes_6DL_22010EC0B, Traes_4DS_26600563E, Traes_3AL_D6ED281BC, Traes_5BL_D509A06B4, Traes_4DL_E38E013CD, EPlTAEG00000003439, Traes_2BL_F5F4144C8, Traes_7DS_8908B158C, Traes_6DL_15E5D260B, Traes_5AL_21B15DC54, Traes_2BS_79E848115, Traes_4BS_CDA2831E0, Traes_5AS_726B6F7D2, Traes_2BL_5AB5198A0, Traes_2BL_60AA3ADC9, Traes_7DS_12A052839, Traes_4BS_8B9624521, Traes_2DL_84143EBB3, Traes_2AL_22B98E5D5, Traes_7DS_F257C0A3A, Traes_2BS_26B28D804,
Traes_4BS_C8E3B2EFA, Traes_6BS_2D1CA1D4F, Traes_3DL_AAEF31BEC, Traes_2BL_73F90E676, Traes_4DL_16530EFC7, Traes_7DS_EDD619B0C, Traes_7DL_0B556F601, EPlTAEG00000009424, Traes_4BS_CA5BAEA4C, Traes_2BL_BE5A3DB2F, Traes_5BL_BB0F54487, Traes_2AL_BCD188DD3, Traes_2AS_2785FA0B3, Traes_6AS_F5534777D, Traes_6DL_D12A6B069, Traes_3AL_A05D50B62, Traes_2DS_30A56657D, EPlTAEG00000003788, Traes_5DS_1C59A87C0, Traes_6BS_843505CB3, Traes_5DL_CA4BE5971, Traes_2BL_0895B944F, TRAES3BF080100170CFD_g, Traes_4BS_3DB01872E, EPlTAEG00000003436,
EPlTAEG00000007690, Traes_6BL_162B8F688, Traes_5AL_963D0FDBE, Traes_1DS_504C1CBAA, Traes_4DL_74F91F3BD, Traes_2AL_2CC128FD6, Traes_3AS_7D9D9AC60, Traes_2DS_93C2FBC94, Traes_4DL_E82C52D46, Traes_2DL_5C1DDA41C, Traes_2AS_D647E23C6, Traes_6DL_6CE682354, TRAES3BF028000020CFD_g, Traes_2AS_B61546D49, Traes_5BL_3DABA2892, Traes_5DL_BE2E29504, Traes_1AL_A461E3631, Traes_2AL_660616C44, EPlTAEG00000001104, Traes_3DS_84A1714CA, Traes_4DS_7A5D17C55, Traes_7BL_B8DC00AAD, Traes_3DS_0B76532A6, Traes_2BL_AD6541C1C, Traes_1BL_61B30AFFE,
Traes_5DL_0B9D9873C, Traes_6AL_B8DCB2D56, Traes_4AL_F04F9FDF5, Traes_6AS_B5351634D1, Traes_4BL_0039E7E62, EPlTAEG00000000869, TRAES3BF030500140CFD_g, Traes_2DL_1089B6A48, Traes_7BL_9E0C07FA9, Traes_3AS_BC76A2E7E, Traes_3DS_EA3E17291, TRAES3BF050800330CFD_g, Traes_4AL_482E04413, Traes_2DS_C3EF31AB4, Traes_6DL_5D3264953, Traes_1DS_B8548D85F, Traes_3DL_6D215A5A91, Traes_5DL_B23075AF1, TRAES3BF043700040CFD_g, Traes_5DL_8056E2830, Traes_5BL_EF16AA40B, TRAES3BF039400080CFD_g, Traes_2DS_554CD5259, TRAES3BF017100060CFD_g, Traes_7DL_23DFC3DAE,
Traes_1DL_E209C2538, TRAES3BF044200120CFD_g, Traes_2AL_7C00D5F70, EPlTAEG00000010165, Traes_2BL_B877F41B8, Traes_5AL_7937B7A31, Traes_4AL_3D2B5B7A8, Traes_4DS_04753421E, Traes_4DS_CFC487CE5, Traes_3DL_66B0B40CD, Traes_7DL_1F6591D75, Traes_2AL_E8B5EE02B, EPlTAEG00000007416, Traes_1AL_AE0660A78, Traes_5DL_C498CD5E6, TRAES3BF050200020CFD_g, Traes_5BL_A1D3A3447, Traes_5AL_9AA8A9036, EPlTAEG00000001795, Traes_7BS_6CBEC21C7, TRAES3BF265000010CFD_g, Traes_4AS_519B67360, Traes_2DL_520A76000, Traes_7AL_82A50BB4C, EPlTAEG00000008132
